Organism: Oryza barthii
Source: ObarthiiCyc enzyme list, placed on PMN pathways by enzyme name (computationally predicted pathway/genome database)

Reaction steps:
1. GMP + H2O => guanosine + phosphate (EC 3.1.3.5)
   no enzyme is linked to this step in the database
2. guanosine + H2O => D-ribofuranose + guanine (EC 3.2.2.1)
   no enzyme is linked to this step in the database
3. H+ + H2O + guanine => xanthine + ammonium (EC 3.5.4.3)
   enzyme: guanine deaminase, encoded by OBART03G39950, OBART07G08710
4. xanthine + NAD+ + H2O <=> urate + NADH + H+ (EC 1.17.1.4)
   enzyme: xanthine:NAD+ oxidoreductase, encoded by OBART03G22240
5. H+ + H2O + guanosine => ammonium + xanthosine (EC 3.5.4.15)
   no enzyme is linked to this step in the database
   follows step 1
6. xanthosine + H2O => D-ribofuranose + xanthine (EC 3.2.2.1)
   no enzyme is linked to this step in the database

Genes (3): OBART03G39950, OBART07G08710, OBART03G22240

The pathway described above is: superpathway of guanosine nucleotides degradation (plants)

Identifier: PWY-6595
Pathway class: Guanosine Nucleotide Degradation
Part of: purine nucleotides degradation I (plants)
Sub-pathways: guanosine nucleotides degradation II; guanosine nucleotides degradation I
Linked pathways: urate -> urate conversion to allantoin I
Evidence in the reference record: curator inference

Summary (from the reference record of this pathway):
In most plants, purine nucleotides are completely degraded to CO2 and ammonia via the ureides (S)-(+)-allantoin and allantoate. This degradation proceeds via the intermediates xanthine and urate. The initial step of GMP degradation is the conversion of GMP to guanosine, which can be degraded to xanthine in two ways (via guanine or xanthosine) depending on the order in which a deaminase and a nucleosidase act. Studies in tea leaves and cultured Catharanthus roseus cells showed that guanosine deaminase activity was much higher than that of guanine deaminase. It indicates the degradation pathway of GMP via xanthosine is likely to be the major route in this plant. However, the guanosine deaminase enzymatic activity has not been reported from other sources. Regardless of the exact steps leading to its formation, xanthine is converted to urate by xanthine dehydrogenase [PMID 14726515], and the latter is converted to (S)-(+)-allantoin as described in urate conversion to allantoin I. The plant pathway is very similar to that found in mammals. However, mammals do not have the enzyme guanosine deaminase (EC 3.5.4.15) [PMID 14725335] (see purine nucleotides degradation II (aerobic)).
